MapMan bin: Chromatin organisation > nucleosome remodeling > ETL1 chromatin remodeling complex > ATPase component Etl1
Species: Oryza sativa ssp. japonica
Database: MapMan bin assignment (PLAZA 5.0)
Identifier: 12.4.6.1
Parent bin: Chromatin organisation > nucleosome remodeling > ETL1 chromatin remodeling complex

Genes assigned to this bin (1):
- LOC9270561 (protein CHROMATIN REMODELING 19)
